PROX1: predicted functional interactions
Reactome functional interaction network. Organism: Homo sapiens.

- PROX1 has a predicted functional interaction (classifier score) with HDAC3 (0.91), HNF4A (0.93), PAX6 (0.89).